Organism: Halomonas urumqiensis. Proteins placed by automatic annotation (unreviewed entries).

Sub-pathway: D-alanine from L-alanine
Step 1 of 1: alanine racemase (EC 5.1.1.1). Genes: alr (C1H70_10555, A0A2N7UHJ7)
  L-alanine = D-alanine [RHEA:20249]

Pathway: D-alanine biosynthesis (amino-acid biosynthesis) in Halomonas urumqiensis.
